Organism: Permianibacter aggregans. Proteins placed by automatic annotation (unreviewed entries).

Sub-pathway: L-serine from 3-phospho-D-glycerate
Step 1 of 3: phosphoglycerate dehydrogenase (EC 1.1.1.95); 2-oxoglutarate reductase (EC 1.1.1.399). Genes: EV696_10599 (A0A4R6UUR3)
  (2R)-3-phosphoglycerate + NAD(+) = 3-phosphooxypyruvate + NADH + H(+) [RHEA:12641]
  (R)-2-hydroxyglutarate + NAD(+) = 2-oxoglutarate + NADH + H(+) [RHEA:49612]
Step 2 of 3: phosphoserine transaminase (EC 2.6.1.52). Genes: serC (EV696_10163, A0A4R6V4L6)
  O-phospho-L-serine + 2-oxoglutarate = 3-phosphooxypyruvate + L-glutamate [RHEA:14329]
  4-(phosphooxy)-L-threonine + 2-oxoglutarate = (R)-3-hydroxy-2-oxo-4-phosphooxybutanoate + L-glutamate [RHEA:16573]
Step 3 of 3: phosphoserine phosphatase (EC 3.1.3.3). Genes: EV696_1137 (A0A4R6UK13)
  O-phospho-L-serine + H2O = L-serine + phosphate [RHEA:21208]
  O-phospho-D-serine + H2O = D-serine + phosphate [RHEA:24873]

Pathway: L-serine biosynthesis (amino-acid biosynthesis) in Permianibacter aggregans.
